One subsystem of Lelliottia_amnigena_S22_bc22__testmultiplegenomes_RAST_fbamodel_SEED_model (TheMEMOLab/SalmonMicrobialGenomeAtlas_SMGA), a genome-scale metabolic model of Lelliottia amnigena: 14 reactions and 7 genes.
The model file names no subsystems; reactions are grouped by the subsystem or pathway that their identifiers have in BiGG, VMH, KEGG or MetaCyc, so a group may be only a fragment of its pathway.

- (S)-3-Hydroxyhexadecanoyl-CoA ⇌ H2O + (2E)-Hexadecenoyl-CoA in the cytosol_0. (S)-3-Hydroxyhexadecanoyl-CoA hydro-lyase (EC 4.2.1.17, 4.2.1.74), encoded by Lelliottia_amnigena_S22_bc22__testmultiplegenomes.RAST.CDS.3831 or Lelliottia_amnigena_S22_bc22__testmultiplegenomes.RAST.CDS.2596.
- NAD + (S)-Hydroxyhexanoyl-CoA ⇌ NADH + H+ + 3-Oxohexanoyl-CoA in the cytosol_0. (S)-Hydroxyhexanoyl-CoA:NAD+ oxidoreductase (EC 1.1.1.211, 1.1.1.35), encoded by Lelliottia_amnigena_S22_bc22__testmultiplegenomes.RAST.CDS.2596 or Lelliottia_amnigena_S22_bc22__testmultiplegenomes.RAST.CDS.3831.
- Acetyl-CoA + Butyryl-CoA ⇌ CoA + 3-Oxohexanoyl-CoA in the cytosol_0. butanoyl CoA acetyl CoA C butanoyltransferase (EC 2.3.1.16, 2.3.1.9), encoded by (Lelliottia_amnigena_S22_bc22__testmultiplegenomes.RAST.CDS.2595 or Lelliottia_amnigena_S22_bc22__testmultiplegenomes.RAST.CDS.3830 or Lelliottia_amnigena_S22_bc22__testmultiplegenomes.RAST.CDS.3829) or Lelliottia_amnigena_S22_bc22__testmultiplegenomes.RAST.CDS.3326.
- (S)-Hydroxyhexanoyl-CoA ⇌ H2O + (2E)-Hexenoyl-CoA in the cytosol_0. (S)-Hydroxyhexanoyl-CoA hydro-lyase (EC 4.2.1.-, 4.2.1.17, 4.2.1.74), encoded by Lelliottia_amnigena_S22_bc22__testmultiplegenomes.RAST.CDS.2596 or Lelliottia_amnigena_S22_bc22__testmultiplegenomes.RAST.CDS.3831.
- Acetyl-CoA + Hexanoyl-CoA ⇌ CoA + 3-Oxooctanoyl-CoA in the cytosol_0. Hexanoyl-CoA:acetyl-CoA C-acyltransferase (EC 2.3.1.16), encoded by Lelliottia_amnigena_S22_bc22__testmultiplegenomes.RAST.CDS.2595 or Lelliottia_amnigena_S22_bc22__testmultiplegenomes.RAST.CDS.3830 or Lelliottia_amnigena_S22_bc22__testmultiplegenomes.RAST.CDS.3829.
- (S)-Hydroxydecanoyl-CoA ⇌ H2O + (2E)-Decenoyl-CoA in the cytosol_0. (S)-Hydroxydecanoyl-CoA hydro-lyase (EC 4.2.1.17, 4.2.1.74), encoded by Lelliottia_amnigena_S22_bc22__testmultiplegenomes.RAST.CDS.3831 or Lelliottia_amnigena_S22_bc22__testmultiplegenomes.RAST.CDS.2596.
- (S)-3-Hydroxydodecanoyl-CoA ⇌ H2O + (2E)-Dodecenoyl-CoA in the cytosol_0. (S)-3-Hydroxydodecanoyl-CoA hydro-lyase (EC 4.2.1.17, 4.2.1.74), encoded by Lelliottia_amnigena_S22_bc22__testmultiplegenomes.RAST.CDS.3831 or Lelliottia_amnigena_S22_bc22__testmultiplegenomes.RAST.CDS.2596.
- Acetyl-CoA + Octanoyl-CoA ⇌ CoA + 3-Oxodecanoyl-CoA in the cytosol_0. Octanoyl-CoA:acetyl-CoA C-acyltransferase (EC 2.3.1.16), encoded by (Lelliottia_amnigena_S22_bc22__testmultiplegenomes.RAST.CDS.3830 or Lelliottia_amnigena_S22_bc22__testmultiplegenomes.RAST.CDS.3829 or Lelliottia_amnigena_S22_bc22__testmultiplegenomes.RAST.CDS.2595) or (Lelliottia_amnigena_S22_bc22__testmultiplegenomes.RAST.CDS.2595 or Lelliottia_amnigena_S22_bc22__testmultiplegenomes.RAST.CDS.3829 or Lelliottia_amnigena_S22_bc22__testmultiplegenomes.RAST.CDS.3830).
- Acetyl-CoA + Myristoyl-CoA ⇌ CoA + 3-Oxopalmitoyl-CoA in the cytosol_0. myristoyl-CoA:acetylCoA C-myristoyltransferase (EC 2.3.1.155, 2.3.1.16), encoded by Lelliottia_amnigena_S22_bc22__testmultiplegenomes.RAST.CDS.3830 or Lelliottia_amnigena_S22_bc22__testmultiplegenomes.RAST.CDS.3829 or Lelliottia_amnigena_S22_bc22__testmultiplegenomes.RAST.CDS.2595.
- (S)-Hydroxyoctanoyl-CoA ⇌ H2O + (2E)-Octenoyl-CoA in the cytosol_0. (S)-Hydroxyoctanoyl-CoA hydro-lyase (EC 4.2.1.17, 4.2.1.74), encoded by Lelliottia_amnigena_S22_bc22__testmultiplegenomes.RAST.CDS.3831 or Lelliottia_amnigena_S22_bc22__testmultiplegenomes.RAST.CDS.2596.
- Acetyl-CoA + Decanoyl-CoA ⇌ CoA + 3-Oxododecanoyl-CoA in the cytosol_0. Decanoyl-CoA:acetyl-CoA C-acyltransferase (EC 2.3.1.16), encoded by (Lelliottia_amnigena_S22_bc22__testmultiplegenomes.RAST.CDS.3830 or Lelliottia_amnigena_S22_bc22__testmultiplegenomes.RAST.CDS.3829 or Lelliottia_amnigena_S22_bc22__testmultiplegenomes.RAST.CDS.2595) or (Lelliottia_amnigena_S22_bc22__testmultiplegenomes.RAST.CDS.2595 or Lelliottia_amnigena_S22_bc22__testmultiplegenomes.RAST.CDS.3829 or Lelliottia_amnigena_S22_bc22__testmultiplegenomes.RAST.CDS.3830).
- H2O + Palmitoyl-CoA → CoA + H+ + Palmitate in the cytosol_0. Palmitoyl-CoA hydrolase (EC 3.1.2.2, 3.1.2.22), encoded by Lelliottia_amnigena_S22_bc22__testmultiplegenomes.RAST.CDS.1348.
- (S)-3-Hydroxytetradecanoyl-CoA ⇌ H2O + (2E)-Tetradecenoyl-CoA in the cytosol_0. (S)-3-Hydroxytetradecanoyl-CoA hydro-lyase (EC 4.2.1.17, 4.2.1.74), encoded by Lelliottia_amnigena_S22_bc22__testmultiplegenomes.RAST.CDS.3831 or Lelliottia_amnigena_S22_bc22__testmultiplegenomes.RAST.CDS.2596.
- Acetyl-CoA + Lauroyl-CoA ⇌ CoA + 3-Oxotetradecanoyl-CoA in the cytosol_0. Lauroyl-CoA:acetyl-CoA C-acyltransferase (EC 2.3.1.16), encoded by (Lelliottia_amnigena_S22_bc22__testmultiplegenomes.RAST.CDS.2595 or Lelliottia_amnigena_S22_bc22__testmultiplegenomes.RAST.CDS.3829 or Lelliottia_amnigena_S22_bc22__testmultiplegenomes.RAST.CDS.3830) or (Lelliottia_amnigena_S22_bc22__testmultiplegenomes.RAST.CDS.2595 or Lelliottia_amnigena_S22_bc22__testmultiplegenomes.RAST.CDS.3829 or Lelliottia_amnigena_S22_bc22__testmultiplegenomes.RAST.CDS.3830).

Genes: Lelliottia_amnigena_S22_bc22__testmultiplegenomes.RAST.CDS.3831, Lelliottia_amnigena_S22_bc22__testmultiplegenomes.RAST.CDS.2596, Lelliottia_amnigena_S22_bc22__testmultiplegenomes.RAST.CDS.2595, Lelliottia_amnigena_S22_bc22__testmultiplegenomes.RAST.CDS.3830, Lelliottia_amnigena_S22_bc22__testmultiplegenomes.RAST.CDS.3829, Lelliottia_amnigena_S22_bc22__testmultiplegenomes.RAST.CDS.3326, Lelliottia_amnigena_S22_bc22__testmultiplegenomes.RAST.CDS.1348

Subsystem: Fatty acid elongation